MapMan bin: RNA processing > pre-mRNA splicing > spliceosome-associated non-snRNP factor activities > splicing factor (RSZ21/22)
Species: Amborella trichopoda
Database: MapMan bin assignment (PLAZA 5.0)
Identifier: 16.2.6.4
Parent bin: RNA processing > pre-mRNA splicing > spliceosome-associated non-snRNP factor activities

Genes assigned to this bin (2):
- ATR0580G092
- ATR1149G106
